Biotin biosynthesis in Achromobacter anxifer

Class: Cofactor biosynthesis. Proteins placed by automatic annotation (unreviewed entries).

Sub-pathway: 7,8-diaminononanoate from 8-amino-7-oxononanoate (SAM route)
Step 1 of 1: adenosylmethionine--8-amino-7-oxononanoate transaminase (EC 2.6.1.62). Genes: bioA (LMG26858_05644, A0A6S7EVL3)
  (8S)-8-amino-7-oxononanoate + S-adenosyl-L-methionine = S-adenosyl-4-methylsulfanyl-2-oxobutanoate + (7R,8S)-7,8-diammoniononanoate [RHEA:16861]

Sub-pathway: biotin from 7,8-diaminononanoate
Step 1 of 2: dethiobiotin synthase (EC 6.3.3.3). Genes: bioD (LMG26858_05405, A0A6S7ER02)
  (7R,8S)-7,8-diammoniononanoate + CO2 + ATP = (4R,5S)-dethiobiotin + ADP + phosphate + 3 H(+) [RHEA:15805]
Step 2 of 2: biotin synthase (EC 2.8.1.6). Genes: bioB (LMG26858_04965, A0A6S7EJI1)
  (4R,5S)-dethiobiotin + (sulfur carrier)-SH + 2 reduced [2Fe-2S]-[ferredoxin] + 2 S-adenosyl-L-methionine = (sulfur carrier)-H + biotin + 2 5'-deoxyadenosine + 2 L-methionine + 2 oxidized [2Fe-2S]-[ferredoxin] [RHEA:22060]

Not placed at a step:
Member: malonyl-[acyl-carrier protein] O-methyltransferase (EC 2.1.1.197). Genes: tam_1 (LMG26858_02101, A0A6S7DX53)
  malonyl-[ACP] + S-adenosyl-L-methionine = malonyl-[ACP] methyl ester + S-adenosyl-L-homocysteine [RHEA:17105]
